Organism: Erigeron canadensis
Source: MapMan bin assignment (PLAZA 5.0)

Genes assigned to this bin (1):
- ECA240G2954

MapMan bin: Cell cycle organisation > cytokinesis > phragmoplast disassembly > NACK-PQR signalling pathway > microtubule-destabilizing kinesin (NACK)
Identifier: 13.4.4.1.1
Parent bin: Cell cycle organisation > cytokinesis > phragmoplast disassembly > NACK-PQR signalling pathway
